Pathway: Sulfur metabolism - Mesoterricola silvestris
KEGG pathway msil00920
Organism: Mesoterricola silvestris (Prokaryotes > Bacteria > Acidobacteriota > Mesoterricola)
Projected from a reference pathway through KEGG orthologs, so not all of it need apply to this organism.
Only part of this genome's gene assignments is listed here.
Class: Metabolism > Energy metabolism

Cysteine biosynthesis, serine => cysteine (module M00021, complete in this genome)
1. L-Serine => O-Acetyl-L-serine. L-Serine + Acetyl-CoA <=> O-Acetyl-L-serine + CoA (R00586, EC 2.3.1.30). Catalysed by serine O-acetyltransferase: METEAL_08380, METEAL_08980.
2. O-Acetyl-L-serine + Hydrogen sulfide => L-Cysteine. O-Acetyl-L-serine + Hydrogen sulfide <=> L-Cysteine + Acetate (R00897, EC 2.5.1.47). Catalysed by cysteine synthase: METEAL_26220, cysM (METEAL_35260), METEAL_38810.

Further reactions
* 3'-Phosphoadenylyl sulfate => Adenylyl sulfate. 3'-Phosphoadenylyl sulfate + H2O <=> Adenylyl sulfate + Orthophosphate (R00508, EC 3.1.3.7). Catalysed by bifunctional oligoribonuclease and PAP phosphatase NrnA: METEAL_29500.
* Methanethiol => Dimethyl sulfide. S-Adenosyl-L-methionine + Methanethiol <=> S-Adenosyl-L-homocysteine + Dimethyl sulfide (R11546, EC 2.1.1.334). Catalysed by methanethiol S-methyltransferase: METEAL_26710.
* Thiosulfate => Sulfite. Thiosulfate + Cyanide ion <=> Sulfite + Thiocyanate (R01931, EC 2.8.1.1). Catalysed by thiosulfate/3-mercaptopyruvate sulfurtransferase: sseA (METEAL_28270); thiosulfate sulfurtransferase: METEAL_03270.
* Thiosulfate <=> Hydrogen sulfide + Sulfite. Thiosulfate + Menaquinol <=> Sulfite + Hydrogen sulfide + Menaquinone (R10149, EC 1.8.5.5). Catalysed by thiosulfate reductase / polysulfide reductase chain A: METEAL_26570.
* L-Homoserine => O-Succinyl-L-homoserine. Succinyl-CoA + L-Homoserine <=> CoA + O-Succinyl-L-homoserine (R01777, EC 2.3.1.46). Catalysed by homoserine O-acetyltransferase/O-succinyltransferase: metX (METEAL_02180).

Other genes on the map
* METEAL_38250: ABC transporter substrate-binding protein [K15553]

Modules complete in this genome
* Cysteine biosynthesis, serine => cysteine (M00021)
